Photosynthesis > photophosphorylation > chlororespiration > NADH dehydrogenase-like (NDH) complex > assembly and maintenance > assembly factor (NDF5)
Beta vulgaris subsp. vulgaris, MapMan bin assignment (MapMan store resource 534)

Identifier: 1.1.8.1.6.7
Parent bin: Photosynthesis > photophosphorylation > chlororespiration > NADH dehydrogenase-like (NDH) complex > assembly and maintenance

Genes assigned to this bin (1):
- bv3_056250_qmyy
